AGORA2 Acidobacterium capsulatum ATCC 51196: Plant polysaccharide degradation
Organism: Acidobacterium capsulatum ATCC 51196
4 reactions and 2 genes.

1. arabinotriose arabinosidase, periplasmatic (ARABASE3epp)
   Arabinotriose + 2 Water => 3 L-arabinose  (periplasm)

2. a-galactosidase (melibiose) (GALS3), EC 3.2.1.22
   Water + Melibiose => D-Galactose + D-glucose  (cytosol)
   Genes: ACP_RS04095 or ACP_RS00345

3. a-galactosidase (stachyose) (STYSGH), EC 3.2.1.22
   Water + Stachyose <=> D-Galactose + Raffinose  (cytosol)
   Genes: ACP_RS00345 or ACP_RS04095

4. Raffinose galactohydrolase (RAFGH), EC 3.2.1.22
   Water + Raffinose => D-Galactose + Sucrose  (cytosol)
   Genes: ACP_RS04095 or ACP_RS00345

Genes: ACP_RS04095, ACP_RS00345